Organism: Pseudoxanthomonas indica. Proteins placed by automatic annotation (unreviewed entries).

Sub-pathway: malonyl-CoA from acetyl-CoA
Step 1 of 1: biotin carboxylase (EC 6.3.4.14). Genes: SAMN06296058_2277 (A0A1T5LBW6)
  N(6)-biotinyl-L-lysyl-[protein] + hydrogencarbonate + ATP = N(6)-carboxybiotinyl-L-lysyl-[protein] + ADP + phosphate + H(+) [RHEA:13501]
Step 1 of 1: acetyl-CoA carboxytransferase (EC 2.1.3.15). Genes: accD (SAMN06296058_0373, A0A1T5IZF7), accA (SAMN06296058_0602, A0A1T5J8H1)
  N(6)-carboxybiotinyl-L-lysyl-[protein] + acetyl-CoA = N(6)-biotinyl-L-lysyl-[protein] + malonyl-CoA [RHEA:54728]

Pathway: malonyl-CoA biosynthesis (lipid metabolism) in Pseudoxanthomonas indica.
